EMBL GEMs Pontibacter chinhatensis LP51: Cysteine Metabolism
Organism: Pontibacter chinhatensis LP51
14 reactions and 22 genes.
The model file names no subsystems; reactions are grouped by the subsystem or pathway that their identifiers have in BiGG, VMH, KEGG or MetaCyc, so a group may be only a fragment of its pathway.

1. Alanyl aminopeptidase (cys-gly) (AMPTASECG), EC 3.4.13.18
   Cys-Gly + H2O => L-Cysteine + Glycine  (cytosol)
   Genes: WP_092099095.1 or WP_092099328.1 or WP_092102399.1 or WP_092103458.1 or WP_092104173.1 or WP_092105450.1

2. Cysteine synthase  Thiosulfate (AHSERL4), EC 2.5.1.47, 2.5.1.49, 4.2.99.8
   O-Acetyl-L-serine + Reduced thioredoxin + Thiosulfate <=> Acetate + L-Cysteine + H+ + Sulfite + Oxidized thioredoxin  (cytosol)
   Genes: WP_092099953.1

3. Cysteine Desulfhydrase (CYSDS), EC 4.4.1.8
   L-Cysteine + H2O => Hydrogen sulfide + Ammonium + Pyruvate  (cytosol)
   Genes: WP_092101838.1 or WP_092103181.1 or WP_092104892.1

4. Cysteine synthase (CYSS), EC 2.5.1.65
   O-Acetyl-L-serine + Hydrogen sulfide => Acetate + L-Cysteine + H+  (cytosol)
   Genes: WP_092099134.1 or WP_092099953.1

5. Cysteine desulfurase (CYSDSF)
   L-Cysteine => L-Alanine + Sulfur  (cytosol)
   Genes: WP_092099328.1

6. Cysteine transaminase (CYSTA), EC 2.6.1.3
   2-Oxoglutarate + L-Cysteine <=> L-Glutamate + Mercaptopyruvate  (cytosol)
   Genes: WP_092104376.1

7. Cysteine synthase (CYSS_2), EC 2.5.1.47, 2.5.1.65
   O-Acetyl-L-serine + Hydrogen sulfide => Acetate + L-Cysteine  (cytosol)
   Genes: WP_092099953.1

8. Sulfate adenyltransferase (SADT2), EC 2.7.7.4
   ATP + GTP + H2O + Sulfate => Adenosine 5'-phosphosulfate + GDP + Phosphate + Diphosphate  (cytosol)
   Genes: WP_092102396.1 or (WP_092103183.1 and WP_092103185.1)

9. Adenylyl-sulfate kinase (ADSK), EC 2.7.1.25
   Adenosine 5'-phosphosulfate + ATP => ADP + H+ + 3'-Phosphoadenylyl sulfate  (cytosol)
   Genes: WP_092097894.1 or WP_092104178.1 or (WP_092103183.1 and WP_092103185.1)

10. Phosphoadenylyl-sulfate reductase (thioredoxin) (PAPSR), EC 1.8.4.8
   3'-Phosphoadenylyl sulfate + Reduced thioredoxin => 2 H+ + Adenosine 3',5'-bisphosphate + Sulfite + Oxidized thioredoxin  (cytosol)
   Genes: WP_092101808.1

11. 3',5'-bisphosphate nucleotidase (BPNT), EC 3.1.3.7
   H2O + Adenosine 3',5'-bisphosphate => AMP + Phosphate  (cytosol)
   Genes: WP_092099604.1 or WP_092104333.1

12. Serine O-acetyltransferase (SERAT), EC 2.3.1.30
   Acetyl-CoA + L-Serine <=> O-Acetyl-L-serine + CoA  (cytosol)
   Genes: WP_092099688.1 or WP_092099954.1

13. O-acetyl-L-serine sulfhydrylase (SLCYSS), EC 2.5.1.47
   O-Acetyl-L-serine + Thiosulfate => Acetate + S-Sulfo-L-cysteine  (cytosol)
   Genes: WP_092099134.1 or WP_092099953.1

14. S-sulfo-L-cysteine sulfite lyase (SCYSSL)
   2 Reduced glutathione + S-Sulfo-L-cysteine => L-Cysteine + Oxidized glutathione + H+ + Sulfite  (cytosol)

Genes: WP_092097894.1, WP_092104178.1, WP_092103183.1, WP_092103185.1, WP_092099953.1, WP_092099095.1, WP_092099328.1, WP_092102399.1, WP_092103458.1, WP_092104173.1, WP_092105450.1, WP_092099604.1, WP_092104333.1, WP_092101838.1, WP_092103181.1, WP_092104892.1, WP_092099134.1, WP_092104376.1, WP_092101808.1, WP_092102396.1, WP_092099688.1, WP_092099954.1